Oxidative Phosphorylation in Hyphomicrobium sulfonivorans WDL6
Subsystem of EMBL GEMs Hyphomicrobium sulfonivorans WDL6, a genome-scale metabolic model of Hyphomicrobium sulfonivorans WDL6. It holds 18 reactions and 22 genes.
The model file names no subsystems; reactions are grouped by the subsystem or pathway that their identifiers have in BiGG, VMH, KEGG or MetaCyc, so a group may be only a fragment of its pathway.

1. Cytochrome oxidase bd (ubiquinol-8: 2 protons) (periplasm)
   2 H+ [cytosol] + 0.5 O2 [cytosol] + Ubiquinol-8 [cytosol] => H2O [cytosol] + Ubiquinone-8 [cytosol] + 2 H+ [periplasm]
   Genes: WP_068459546.1 and WP_068459549.1

2. Glycerol-3-phosphate dehydrogenase (ubiquinone-8)
   Glycerol 3-phosphate + Ubiquinone-8 => Dihydroxyacetone phosphate + Ubiquinol-8  (cytosol)
   Genes: WP_068462207.1

3. Glucose dehydrogenase (ubiquinone-8 as acceptor) (periplasm)
   Ubiquinone-8 [cytosol] + D-Glucose [periplasm] + H2O [periplasm] => Ubiquinol-8 [cytosol] + D-Gluconate [periplasm] + H+ [periplasm]
   Genes: WP_083509742.1

4. L-Lactate dehydrogenase (ubiquinone), EC 1.1.2.3
   L-Lactate + Ubiquinone-8 => Pyruvate + Ubiquinol-8  (cytosol)
   Genes: WP_068461012.1 and WP_068461320.1 and WP_083509561.1

5. L-Lactate dehydrogenase (menaquinone), EC 1.1.2.3
   L-Lactate + Menaquinone 8 => Menaquinol 8 + Pyruvate  (cytosol)
   Genes: WP_068461012.1 and WP_068461320.1 and WP_083509561.1

6. NADH dehydrogenase (menaquinone-8 & 0 protons)
   H+ + Menaquinone 8 + NADH => Menaquinol 8 + NAD+  (cytosol)
   Genes: WP_068462371.1 or WP_068464935.1

7. NADH dehydrogenase (ubiquinone-8 )
   H+ + NADH + Ubiquinone-8 => NAD+ + Ubiquinol-8  (cytosol)
   Genes: WP_068464935.1

8. NADPH Quinone Reductase (Ubiquinone-8)
   H+ + NADPH + Ubiquinone-8 => NADP+ + Ubiquinol-8  (cytosol)
   Genes: WP_068461710.1

9. NADPH Quinone Reductase (Menaquinone-8)
   H+ + Menaquinone 8 + NADPH => Menaquinol 8 + NADP+  (cytosol)
   Genes: WP_068462371.1

10. NAD transhydrogenase, EC 1.6.1.3
   NAD+ + NADPH => NADH + NADP+  (cytosol)
   Genes: WP_068461885.1 and WP_068461890.1

11. QRr
   H+ + NADPH + Ubiquinone => NADP+ + Ubiquinol  (cytosol)
   Genes: WP_068460331.1

12. NAD(P) transhydrogenase, EC 1.6.1.1
   NADH [cytosol] + NADP+ [cytosol] + 2 H+ [extracellular space] => 2 H+ [cytosol] + NAD+ [cytosol] + NADPH [cytosol]
   Genes: WP_068461885.1 and WP_068461890.1

13. NAD(P) transhydrogenase (periplasm), EC 1.6.1.1
   NADH [cytosol] + NADP+ [cytosol] + 2 H+ [periplasm] => 2 H+ [cytosol] + NAD+ [cytosol] + NADPH [cytosol]
   Genes: WP_068461885.1 and WP_068461890.1

14. Thioredoxin reductase (NADPH), EC 1.8.1.9
   H+ + NADPH + Oxidized thioredoxin => NADP+ + Reduced thioredoxin  (cytosol)
   Genes: WP_068458931.1 or WP_068461968.1 or WP_068462573.1 or WP_068462955.1 or (WP_068460105.1 and WP_068462955.1)

15. CYO1a
   2 H+ [cytosol] + 2 Ferricytochrome c [cytosol] + Ubiquinol [cytosol] => 2 H+ [extracellular space] + 2 Ferrocytochrome c C42H53FeN8O6S2 [cytosol] + Ubiquinone [cytosol]

16. CYO1b
   0.5 O2 + 2 Ferrocytochrome c C42H53FeN8O6S2 => H2O + 2 Ferricytochrome c  (cytosol)
   Genes: WP_068462670.1 and WP_068462674.1 and WP_083509720.1 and WP_083509721.1

17. NADH dehydrogenase (demethylmenaquinone-8 & 0 protons)
   2-Demethylmenaquinone 8 + H+ + NADH => 2-Demethylmenaquinol 8 + NAD+  (cytosol)
   Genes: WP_068464935.1

18. Trimethylamine N-oxide reductase (demethylmenaquinol 8)
   2-Demethylmenaquinol 8 [cytosol] + H+ [extracellular space] + Trimethylamine N-oxide [extracellular space] => 2-Demethylmenaquinone 8 [cytosol] + H2O [extracellular space] + Trimethylamine [extracellular space]